XMP biosynthesis via salvage pathway in Sporosarcina newyorkensis

Class: Purine metabolism. Proteins placed by automatic annotation (unreviewed entries).

Sub-pathway: XMP from xanthine
Step 1 of 1: xanthine phosphoribosyltransferase (EC 2.4.2.22). Genes: xpt (SAMN04244570_2274, A0A1T4YDP6)
  XMP + diphosphate = xanthine + 5-phospho-alpha-D-ribose 1-diphosphate [RHEA:10800]
